Menaquinone biosynthesis in Zoogloea oleivorans

Class: Quinol/quinone metabolism. Proteins placed by automatic annotation (unreviewed entries).

Sub-pathway: menaquinol from 1,4-dihydroxy-2-naphthoate
Step 2 of 2: demethylmenaquinone methyltransferase (EC 2.1.1.163); 2-methoxy-6-polyprenyl-1,4-benzoquinol methylase (EC 2.1.1.201). Genes: ubiE (ETQ85_10975, A0A6C2CWG4)
  a 2-demethylmenaquinol + S-adenosyl-L-methionine = a menaquinol + S-adenosyl-L-homocysteine + H(+) [RHEA:42640]
  a 2-methoxy-6-(all-trans-polyprenyl)benzene-1,4-diol + S-adenosyl-L-methionine = a 5-methoxy-2-methyl-3-(all-trans-polyprenyl)benzene-1,4-diol + S-adenosyl-L-homocysteine + H(+) [RHEA:28286]

Not placed at a step:
Other members. Genes: ETQ85_14840 (A0A6C2CM40)
